A KEGG organism pathway
Organism: Maricaulis maris (Prokaryotes > Bacteria > Alphaproteobacteria > Maricaulis)
The steps and any description are KEGG's general ones. This genome's genes are matched to them by orthology.
Only part of this genome's gene assignments is listed here.

Interactions and regulation (reference wiring, genes placed by orthology):
* Cobamide coenzyme activates Mmar10_1119 [MUT].

Genes:
* Mmar10_2436: methionine synthase [K00548; EC 2.1.1.13]
* Mmar10_1119: methylmalonyl-CoA mutase [K01847; EC 5.4.99.2]

Name of this pathway: Cobalamin transport and metabolism - Maricaulis maris
KEGG pathway mmr04980
Class: Organismal Systems > Digestive system
